Glycolysis in Wolbachia wRi

Genome GCF_000022285.1 (Alphaproteobacteria); 6 of 18 orthologous groups present.

- FbaB, Fructose bisphosphate aldolase, class IA (COG1830; EC 4.1.2.13): WRI_RS06070 (WP_039963886.1, 298 aa)
  beta-D-fructose 1,6-bisphosphate = D-glyceraldehyde 3-phosphate + dihydroxyacetone phosphate
- TpiA, Triosephosphate isomerase (COG0149; EC 5.3.1.1): WRI_RS00795 (WP_012673075.1, 242 aa)
  D-glyceraldehyde 3-phosphate = dihydroxyacetone phosphate
- GapA, Glyceraldehyde-3-phosphate dehydrogenase (COG0057; EC 1.2.1.12): WRI_RS01320 (WP_012673113.1, 328 aa)
  D-glyceraldehyde 3-phosphate + phosphate + NAD(+) = (2R)-3-phospho-glyceroyl phosphate + NADH + H(+)
- Pgk, 3-phosphoglycerate kinase (COG0126; EC 2.7.2.3): WRI_RS05725 (WP_006280509.1, 398 aa)
  (2R)-3-phosphoglycerate + ATP = (2R)-3-phospho-glyceroyl phosphate + ADP
- GpmI, Phosphoglycerate mutase, BPG-independent (COG0696; EC 5.4.2.12): WRI_RS04170 (WP_007548604.1, 506 aa)
  (2R)-2-phosphoglycerate = (2R)-3-phosphoglycerate
- Eno, Enolase (COG0148; EC 4.2.1.11): WRI_RS01225 (WP_012673107.1, 424 aa)
  (2R)-2-phosphoglycerate = phosphoenolpyruvate + H2O
Not found in this genome: Glk (COG0837), Hxk (COG5026), Pgi (COG0166), OxdD (COG2140), PfkA (COG0205), RbsK (COG0524), Pfk2 (COG4809), Fba (COG0191), Fba1 (COG3588), GpmA (COG0588), ApgM (COG3635), PykF (COG0469)
